Photosystem I in Acidovorax carolinensis NA2

Genome GCF_002157165.1 (Betaproteobacteria); 1 of 17 orthologous groups present.

- Ycf37, Photosystem I assembly protein Ycf37, contains TPR repeats (COG5714): CBP33_RS06615 (WP_157896553.1, 187 aa)
Not found in this genome: PsaA (COG5701), PsaB (COG5702), PsaC (COG5703), PsaD (COG5704), PsaE (COG5705), PsaF (COG5706), PsaI (COG5707), PsaJ (COG5708), PsaK (COG5709), PsaL (COG5710), PsaM (COG5711), Ycf4 (COG5712), Ycf3 (COG5713), Ycf33 (COG5715), LHCA5 (COG5743), PsaX (COG5745)
